Organism: Fragaria vesca
Source: MapMan bin assignment (PLAZA 5.0)

Oxidoreductase (1):
FvH4_1g10920

Isomerase (1):
FvH4_2g38630

Isomerase (1):
FvH4_2g06130

MapMan bin: Protein modification > cysteine disulfide formation > chloroplast
Identifier: 18.12.2
Parent bin: Protein modification > cysteine disulfide formation
Child terms with annotated genes: Protein modification > cysteine disulfide formation > chloroplast > thiol-disulfide oxidoreductase (LTO1) (1); Protein modification > cysteine disulfide formation > chloroplast > protein disulfide isomerase (LQY1) (1); Protein modification > cysteine disulfide formation > chloroplast > protein disulfide isomerase (SCO2/CYO1) (1)
